Photosynthesis > photophosphorylation > photosystem II > PS-II complex > component PsbZ
Cucumis sativus, MapMan bin assignment (MapMan store resource 536)

Identifier: 1.1.1.2.14
Parent bin: Photosynthesis > photophosphorylation > photosystem II > PS-II complex

Genes assigned to this bin (2):
- yp_247596.1
- csav3_5g013710
